Fatty acid biosynthesis in Deinococcus aerius

Class: Lipid metabolism. Proteins placed by automatic annotation (unreviewed entries).

Member: beta-ketoacyl-[acyl-carrier-protein] synthase III (EC 2.3.1.180). Genes: fabH (DAERI_150093, A0A2I9E1N6)
  malonyl-[ACP] + acetyl-CoA + H(+) = 3-oxobutanoyl-[ACP] + CO2 + CoA [RHEA:12080]
Member: 3-oxoacyl-[acyl-carrier-protein] reductase (EC 1.1.1.100). Genes: DAERI_150096 (A0A2I9DM24)
  a (3R)-hydroxyacyl-[ACP] + NADP(+) = a 3-oxoacyl-[ACP] + NADPH + H(+) [RHEA:17397]
Member: beta-ketoacyl-[acyl-carrier-protein] synthase I (EC 2.3.1.41); beta-ketoacyl-[acyl-carrier-protein] synthase II (EC 2.3.1.179). Genes: DAERI_150098 (A0A2I9DAC4)
  a fatty acyl-[ACP] + malonyl-[ACP] + H(+) = a 3-oxoacyl-[ACP] + holo-[ACP] + CO2 [RHEA:22836]
  (9Z)-hexadecenoyl-[ACP] + malonyl-[ACP] + H(+) = 3-oxo-(11Z)-octadecenoyl-[ACP] + holo-[ACP] + CO2 [RHEA:55040]
Other members. Genes: DAERI_030338 (A0A2I9CTQ4), acpP (DAERI_150097, A0A2I9CZD2)
